MapMan bin: Chromatin organisation > post-translational histone modification > histone arginine methylation > TDRD3-TOP3B methyl-arginine reader complex
Species: Sorghum bicolor
Database: MapMan bin assignment (PLAZA 5.0)
Identifier: 12.3.4.3
Parent bin: Chromatin organisation > post-translational histone modification > histone arginine methylation
Child terms with annotated genes: Chromatin organisation > post-translational histone modification > histone arginine methylation > TDRD3-TOP3B methyl-arginine reader complex > reader component TDRD3 (1); Chromatin organisation > post-translational histone modification > histone arginine methylation > TDRD3-TOP3B methyl-arginine reader complex > topoisomerase component TOP3b (1)

Chromatin organisation > post-translational histone modification > histone arginine methylation > TDRD3-TOP3B methyl-arginine reader complex > reader component TDRD3 (1):
LOC8056527

Chromatin organisation > post-translational histone modification > histone arginine methylation > TDRD3-TOP3B methyl-arginine reader complex > topoisomerase component TOP3b (1):
- LOC8057257 (DNA topoisomerase 3-beta)
